Ligand: WNT8B
Organism: Bos taurus

Receptors in cell-cell communication lists:
FZD4: listed by ConnectomeDB2025; inferred from the human pair; PMID 28733458
FZD5: listed by ConnectomeDB2025; inferred from the human pair; PMID 28733458
LRP6: listed by ConnectomeDB2025; inferred from the human pair; PMID 12900447, 33545636